Pathway: Glycine, serine and threonine metabolism - Corynebacterium hadale
KEGG pathway chad00260
Organism: Corynebacterium hadale (Prokaryotes > Bacteria > Actinomycetota > Corynebacterium)
Projected from a reference pathway through KEGG orthologs, so not all of it need apply to this organism.
Class: Metabolism > Amino acid metabolism

## Threonine biosynthesis, aspartate => homoserine => threonine (module M00018, complete in this genome)
(1) L-Aspartate => 4-Phospho-L-aspartate. ATP + L-Aspartate <=> ADP + 4-Phospho-L-aspartate (R00480, EC 2.7.2.4). Catalysed by aspartate kinase: lysC (CHAD_00690).
(2) 4-Phospho-L-aspartate => L-Aspartate 4-semialdehyde. L-Aspartate 4-semialdehyde + Orthophosphate + NADP+ <=> 4-Phospho-L-aspartate + NADPH + H+ (R02291, EC 1.2.1.11). Catalysed by aspartate-semialdehyde dehydrogenase: asd (CHAD_00695).
(3) L-Aspartate 4-semialdehyde <=> L-Homoserine. L-Homoserine + NAD+ <=> L-Aspartate 4-semialdehyde + NADH + H+ (R01773, EC 1.1.1.3). Catalysed by homoserine dehydrogenase: hom (CHAD_05095). Alternatively: L-Homoserine + NADP+ <=> L-Aspartate 4-semialdehyde + NADPH + H+ (R01775, EC 1.1.1.3). Catalysed by homoserine dehydrogenase: hom.
(4) L-Homoserine => O-Phospho-L-homoserine. ATP + L-Homoserine <=> ADP + O-Phospho-L-homoserine (R01771, EC 2.7.1.39). Catalysed by homoserine kinase: thrB (CHAD_05100).
(5) O-Phospho-L-homoserine => L-Threonine. O-Phospho-L-homoserine + H2O <=> L-Threonine + Orthophosphate (R01466, EC 4.2.3.1). Catalysed by threonine synthase: thrC (CHAD_08515).

## Serine biosynthesis, glycerate-3P => serine (module M00020, complete in this genome)
(1) 3-Phospho-D-glycerate <=> 3-Phosphonooxypyruvate. 3-Phospho-D-glycerate + NAD+ <=> 3-Phosphonooxypyruvate + NADH + H+ (R01513, EC 1.1.1.95). Catalysed by D-3-phosphoglycerate dehydrogenase / 2-oxoglutarate reductase: serA (CHAD_05515).
(2) 3-Phosphonooxypyruvate <=> O-Phospho-L-serine. O-Phospho-L-serine + 2-Oxoglutarate <=> 3-Phosphonooxypyruvate + L-Glutamate (R04173, EC 2.6.1.52). Catalysed by phosphoserine aminotransferase: serC (CHAD_03530).
(3) O-Phospho-L-serine => L-Serine. O-Phospho-L-serine + H2O <=> L-Serine + Orthophosphate (R00582, EC 3.1.3.3). Catalysed by phosphoserine phosphatase: serB2 (CHAD_09970).

## Glycine cleavage system (module M00621, complete in this genome)
(1) Glycine + Lipoylprotein <=> [Protein]-S8-aminomethyldihydrolipoyllysine + CO2 (R03425, EC 1.4.4.2). Catalysed by glycine cleavage system P protein (glycine dehydrogenase): gcvP (CHAD_08395).
(2) [Protein]-S8-aminomethyldihydrolipoyllysine + Tetrahydrofolate <=> Dihydrolipoylprotein + 5,10-Methylenetetrahydrofolate + Ammonia (R04125, EC 2.1.2.10). Catalysed by glycine cleavage system T protein (aminomethyltransferase): gcvT (CHAD_08400).
(3) Dihydrolipoylprotein => Lipoylprotein. Dihydrolipoylprotein + NAD+ <=> Lipoylprotein + NADH + H+ (R03815, EC 1.8.1.4). Catalysed by dihydrolipoyl dehydrogenase: lpd (CHAD_01095).
(4) From the substrate of step 2: Glycine + Tetrahydrofolate => Ammonia + 5,10-Methylenetetrahydrofolate. Glycine + Tetrahydrofolate + NAD+ <=> 5,10-Methylenetetrahydrofolate + Ammonia + CO2 + NADH + H+ (R01221, EC 1.4.1.27). Catalysed by glycine cleavage system P protein (glycine dehydrogenase): gcvP; dihydrolipoyl dehydrogenase: lpd; glycine cleavage system T protein (aminomethyltransferase): gcvT; glycine cleavage system H protein: gcvH (CHAD_08405).

## Further reactions
  Glycine <=> L-Serine. 5,10-Methylenetetrahydrofolate + Glycine + H2O <=> Tetrahydrofolate + L-Serine (R00945, EC 2.1.2.1). Catalysed by glycine hydroxymethyltransferase: glyA1 (CHAD_04300).
  L-Serine => Pyruvate. L-Serine <=> Pyruvate + Ammonia (R00220, EC 4.3.1.17, 4.3.1.19). Catalysed by L-serine dehydratase: sdaB (CHAD_06775); threonine dehydratase: ilvA (CHAD_07995).
  L-Serine + L-Homocysteine => L-Cystathionine. L-Serine + L-Homocysteine <=> L-Cystathionine + H2O (R01290, EC 4.2.1.22). Catalysed by cystathionine beta-synthase: cbs (CHAD_11420).
  L-Threonine => 2-Oxobutanoate. L-Threonine <=> 2-Oxobutanoate + Ammonia (R00996, EC 4.3.1.19). Catalysed by threonine dehydratase: ilvA.
  L-Serine => L-Cysteine. L-Serine + Hydrogen sulfide <=> L-Cysteine + H2O (R00891, EC 4.2.1.22). Catalysed by cystathionine beta-synthase: cbs.
  L-Serine => L-Tryptophan. L-Serine + Indoleglycerol phosphate <=> L-Tryptophan + D-Glyceraldehyde 3-phosphate + H2O (R02722, EC 4.2.1.20). Catalysed by tryptophan synthase alpha chain: trpA (CHAD_12550); tryptophan synthase beta chain: trpB (CHAD_12545).
  D-Glycerate => 2-Phospho-D-glycerate. D-Glycerate + ATP <=> 2-Phospho-D-glycerate + ADP (R08572, EC 2.7.1.165). Catalysed by glycerate 2-kinase: glxK (CHAD_07805).
  2-Phospho-D-glycerate <=> 3-Phospho-D-glycerate (R01518, EC 5.4.2.11). Catalysed by 2,3-bisphosphoglycerate-dependent phosphoglycerate mutase: gpmA (CHAD_01185).

## Modules complete in this genome
  Serine biosynthesis, glycerate-3P => serine (M00020)
  Threonine biosynthesis, aspartate => homoserine => threonine (M00018)
  Glycine cleavage system (M00621)
